Siroheme biosynthesis in Solidesulfovibrio fructosivorans JJ]

Class: Porphyrin-containing compound metabolism. Proteins placed by automatic annotation (unreviewed entries).

Sub-pathway: sirohydrochlorin from precorrin-2
Step 1 of 1: precorrin-2 dehydrogenase (EC 1.3.1.76). Genes: DesfrDRAFT_3740 (E1K1J0)
  precorrin-2 + NAD(+) = sirohydrochlorin + NADH + 2 H(+) [RHEA:15613]

Not placed at a step:
Other members. Genes: DesfrDRAFT_2594 (E1JY79)
